A KEGG organism pathway
Organism: Flavivirga abyssicola (Prokaryotes > Bacteria > Bacteroidota > Flavivirga)
Derived from the reference map by orthology, which does not show that the pathway is active here.

Reaction sequence 1 (genes listed for only part of it)
Step 1: GTP => Formamidopyrimidine nucleoside triphosphate. GTP + H2O <=> Formamidopyrimidine nucleoside triphosphate (R00428, EC 3.5.4.16). Catalysed by GTP cyclohydrolase IA: folE (Q4Q34_13585), folE (Q4Q34_19405).
Step 2: Formamidopyrimidine nucleoside triphosphate => 2,5-Diaminopyrimidine nucleoside triphosphate. Formamidopyrimidine nucleoside triphosphate + H2O <=> 2,5-Diaminopyrimidine nucleoside triphosphate + Formate (R05046, EC 3.5.4.16). Catalysed by GTP cyclohydrolase IA: folE.
Step 3: 2,5-Diaminopyrimidine nucleoside triphosphate <=> 2,5-Diamino-6-(5'-triphosphoryl-3',4'-trihydroxy-2'-oxopentyl)-amino-4-oxopyrimidine (R05048, EC 3.5.4.16). Catalysed by GTP cyclohydrolase IA: folE.
Step 4: 2,5-Diamino-6-(5'-triphosphoryl-3',4'-trihydroxy-2'-oxopentyl)-amino-4-oxopyrimidine => 7,8-Dihydroneopterin 3'-triphosphate. 7,8-Dihydroneopterin 3'-triphosphate + H2O <=> 2,5-Diamino-6-(5'-triphosphoryl-3',4'-trihydroxy-2'-oxopentyl)-amino-4-oxopyrimidine (R04639, EC 3.5.4.16). Catalysed by GTP cyclohydrolase IA: folE.
Step 5: 7,8-Dihydroneopterin 3'-triphosphate => Dihydroneopterin phosphate. Reaction R04638. No gene is listed for this step.
Step 6: Dihydroneopterin phosphate => 7,8-Dihydroneopterin. Reaction R04621. No gene is listed for this step.
* Alternative to steps 5-6: 7,8-Dihydroneopterin 3'-triphosphate => 7,8-Dihydroneopterin. 7,8-Dihydroneopterin 3'-triphosphate + 3 H2O <=> 7,8-Dihydroneopterin + 3 Orthophosphate (R04620, EC 3.1.3.1). Catalysed by alkaline phosphatase: Q4Q34_02830.
Step 7: 7,8-Dihydroneopterin => 6-(Hydroxymethyl)-7,8-dihydropterin. 7,8-Dihydroneopterin <=> Glycolaldehyde + 6-(Hydroxymethyl)-7,8-dihydropterin (R03504, EC 4.1.2.25). Catalysed by 7,8-dihydroneopterin aldolase/epimerase/oxygenase: folB (Q4Q34_07340).
Step 8: 6-(Hydroxymethyl)-7,8-dihydropterin => 6-Hydroxymethyl-7,8-dihydropterin diphosphate. Reaction R03503. No gene is listed for this step.
Step 9: From the product of step 7: 6-(Hydroxymethyl)-7,8-dihydropterin => Dihydropteroate. 6-(Hydroxymethyl)-7,8-dihydropterin + 4-Aminobenzoate <=> Dihydropteroate + H2O (R03066, EC 2.5.1.15). Catalysed by dihydropteroate synthase: folP (Q4Q34_13665).
Step 10: From the product of step 8: 6-Hydroxymethyl-7,8-dihydropterin diphosphate => Dihydropteroate. 6-Hydroxymethyl-7,8-dihydropterin diphosphate + 4-Aminobenzoate <=> Diphosphate + Dihydropteroate (R03067, EC 2.5.1.15). Catalysed by dihydropteroate synthase: folP.
Step 11: Dihydropteroate => Dihydrofolate. ATP + Dihydropteroate + L-Glutamate <=> ADP + Orthophosphate + Dihydrofolate (R02237, EC 6.3.2.12, 6.3.2.17). Catalysed by dihydrofolate synthase / folylpolyglutamate synthase: Q4Q34_11080.
Step 12: Dihydrofolate <=> Tetrahydrofolate. Tetrahydrofolate + NAD+ <=> Dihydrofolate + NADH + H+ (R00936, EC 1.5.1.3). Catalysed by dihydrofolate reductase: Q4Q34_04375. Alternatively: Tetrahydrofolate + NADP+ <=> Dihydrofolate + NADPH + H+ (R00939, EC 1.5.1.3). Catalysed by dihydrofolate reductase: Q4Q34_04375.

Reaction sequence 2 (genes listed for only part of it)
Step 1: GTP => Formamidopyrimidine nucleoside triphosphate. Reaction R00428 (folE), as in step 1 of reaction sequence 1.
Step 2: Formamidopyrimidine nucleoside triphosphate => 2,5-Diaminopyrimidine nucleoside triphosphate. Reaction R05046 (folE), as in step 2 of reaction sequence 1.
Step 3: 2,5-Diaminopyrimidine nucleoside triphosphate => 2,5-Diamino-6-(5'-triphosphoryl-3',4'-trihydroxy-2'-oxopentyl)-amino-4-oxopyrimidine. Reaction R05048 (folE), as in step 3 of reaction sequence 1.
Step 4: 2,5-Diamino-6-(5'-triphosphoryl-3',4'-trihydroxy-2'-oxopentyl)-amino-4-oxopyrimidine => 7,8-Dihydroneopterin 3'-triphosphate. Reaction R04639 (folE), as in step 4 of reaction sequence 1.
Step 5: 7,8-Dihydroneopterin 3'-triphosphate => 6-Carboxy-5,6,7,8-tetrahydropterin. 7,8-Dihydroneopterin 3'-triphosphate + H2O <=> 6-Carboxy-5,6,7,8-tetrahydropterin + Acetaldehyde + Triphosphate (R09959, EC 4.1.2.50). Catalysed by 6-pyruvoyltetrahydropterin/6-carboxytetrahydropterin synthase: Q4Q34_04785, Q4Q34_12765.
Step 6: 6-Carboxy-5,6,7,8-tetrahydropterin => 7-Carboxy-7-carbaguanine. 6-Carboxy-5,6,7,8-tetrahydropterin <=> 7-Carboxy-7-carbaguanine + Ammonia (R10002, EC 4.3.99.3). Catalysed by 7-carboxy-7-deazaguanine synthase: Q4Q34_11730.
Step 7: 7-Carboxy-7-carbaguanine => 7-Cyano-7-carbaguanine. Reaction R09978. No gene is listed for this step.
Step 8: 7-Cyano-7-carbaguanine => 7-Aminomethyl-7-carbaguanine. Reaction R07605. No gene is listed for this step.

Further reactions
* GTP => 2,5-Diamino-6-(5-phospho-D-ribosylamino)pyrimidin-4(3H)-one. GTP + 4 H2O <=> Formate + 2,5-Diamino-6-(5-phospho-D-ribosylamino)pyrimidin-4(3H)-one + 2 Orthophosphate (R00425, EC 3.5.4.25). Catalysed by GTP cyclohydrolase II: ribA (Q4Q34_00815); 3,4-dihydroxy 2-butanone 4-phosphate synthase / GTP cyclohydrolase II: ribB (Q4Q34_15780).
* 7,8-Dihydroneopterin 3'-triphosphate => 6-Pyruvoyltetrahydropterin. 7,8-Dihydroneopterin 3'-triphosphate <=> 6-Pyruvoyltetrahydropterin + Triphosphate (R04286, EC 4.2.3.12). Catalysed by 6-pyruvoyltetrahydropterin/6-carboxytetrahydropterin synthase: Q4Q34_04785, Q4Q34_12765.
* GTP => (8S)-3',8-Cyclo-7,8-dihydroguanosine 5'-triphosphate. GTP + S-Adenosyl-L-methionine + Reduced acceptor <=> (8S)-3',8-Cyclo-7,8-dihydroguanosine 5'-triphosphate + 5'-Deoxyadenosine + L-Methionine + Acceptor (R09394, EC 4.1.99.22). Catalysed by GTP 3',8-cyclase: moaA (Q4Q34_18670).
* Precursor Z => Molybdopterin. Precursor Z + 2 Thiocarboxy-[sulfur-carrier protein] <=> Molybdopterin + 2 Sulfur-carrier protein (R09395, EC 2.8.1.12). Catalysed by molybdopterin synthase catalytic subunit: Q4Q34_18660.
* Adenylated molybdopterin => Molybdoenzyme molybdenum cofactor. Adenylated molybdopterin + Molybdate <=> Molybdoenzyme molybdenum cofactor + AMP + H2O (R09735, EC 2.10.1.1). Catalysed by molybdopterin molybdotransferase: glp (Q4Q34_18630).
* 7,8-Dihydroneopterin => 7,8-Dihydroxanthopterin. 7,8-Dihydroneopterin + Oxygen <=> 7,8-Dihydroxanthopterin + Formate + Glycolaldehyde (R11037, EC 1.13.11.81). Catalysed by 7,8-dihydroneopterin aldolase/epimerase/oxygenase: folB.
* 7,8-Dihydroneopterin <=> 7,8-Dihydromonapterin (R11073, EC 5.1.99.8). Catalysed by 7,8-dihydroneopterin aldolase/epimerase/oxygenase: folB.
* 4-(beta-D-Ribofuranosyl)aniline 5'-phosphate + 6-Hydroxymethyl-7,8-dihydropterin diphosphate => N-[(7,8-Dihydropterin-6-yl)methyl]-4-(beta-D-ribofuranosyl)aniline 5'-phosphate. 6-Hydroxymethyl-7,8-dihydropterin diphosphate + 4-(beta-D-Ribofuranosyl)aniline 5'-phosphate <=> N-[(7,8-Dihydropterin-6-yl)methyl]-4-(beta-D-ribofuranosyl)aniline 5'-phosphate + Diphosphate (R10339, EC 2.5.1.105). Catalysed by 7,8-dihydropterin-6-yl-methyl-4-(beta-D-ribofuranosyl)aminobenzene 5'-phosphate synthase: Q4Q34_00825.
* Dihydrofolate <=> Folate. Dihydrofolate + NAD+ <=> Folate + NADH + H+ (R02235, EC 1.5.1.3). Catalysed by dihydrofolate reductase: Q4Q34_04375.
* Folate => Tetrahydrofolate. Tetrahydrofolate + 2 NAD+ <=> Folate + 2 NADH + 2 H+ (R00937, EC 1.5.1.3). Catalysed by dihydrofolate reductase: Q4Q34_04375.
* Tetrahydrofolate <=> THF-L-glutamate. ATP + Tetrahydrofolate + L-Glutamate <=> ADP + Orthophosphate + THF-L-glutamate (R00942, EC 6.3.2.17). Catalysed by dihydrofolate synthase / folylpolyglutamate synthase: Q4Q34_11080.
* Folate => Tetrahydrofolate. Tetrahydrofolate + 2 NADP+ <=> Folate + 2 NADPH + 2 H+ (R00940, EC 1.5.1.3). Catalysed by dihydrofolate reductase: Q4Q34_04375.
* Dihydrofolate <=> Folate. Dihydrofolate + NADP+ <=> Folate + NADPH + H+ (R02236, EC 1.5.1.3). Catalysed by dihydrofolate reductase: Q4Q34_04375.
* Tetrahydrobiopterin => 4a-Hydroxytetrahydrobiopterin. L-Phenylalanine + Tetrahydrobiopterin + Oxygen <=> L-Tyrosine + 4a-Hydroxytetrahydrobiopterin (R07211, EC 1.14.16.1). Catalysed by phenylalanine-4-hydroxylase: Q4Q34_03565.
* 4a-Hydroxytetrahydrobiopterin => Dihydrobiopterin. 4a-Hydroxytetrahydrobiopterin <=> Dihydrobiopterin + H2O (R04734, EC 4.2.1.96). Catalysed by 4a-hydroxytetrahydrobiopterin dehydratase: Q4Q34_16655.
* 7,8-Dihydrobiopterin => Tetrahydrobiopterin. Tetrahydrobiopterin + NADP+ <=> 7,8-Dihydrobiopterin + NADPH + H+ (R11765, EC 1.5.1.3). Catalysed by dihydrofolate reductase: Q4Q34_04375.
* Molybdoenzyme molybdenum cofactor => Guanylyl molybdenum cofactor. Molybdoenzyme molybdenum cofactor + GTP <=> Guanylyl molybdenum cofactor + Diphosphate (R11581, EC 2.7.7.77). Catalysed by molybdenum cofactor guanylyltransferase: Q4Q34_18645.
* Molybdoenzyme molybdenum cofactor => Cytidylyl molybdenum cofactor. Molybdoenzyme molybdenum cofactor + CTP <=> Cytidylyl molybdenum cofactor + Diphosphate (R11582, EC 2.7.7.76). Catalysed by molybdenum cofactor cytidylyltransferase: Q4Q34_18865.
* Chorismate => 4-Amino-4-deoxychorismate. Chorismate + L-Glutamine <=> 4-Amino-4-deoxychorismate + L-Glutamate (R01716, EC 2.6.1.85). Catalysed by para-aminobenzoate synthetase component I: pabB (Q4Q34_18930).
* THF-polyglutamate <=> THF-polyglutamate. ATP + THF-polyglutamate(n) + L-Glutamate <=> ADP + Orthophosphate + THF-polyglutamate(n+1) (R04241, EC 6.3.2.17). Catalysed by dihydrofolate synthase / folylpolyglutamate synthase: Q4Q34_11080.

Name of this pathway: Folate biosynthesis - Flavivirga abyssicola
KEGG pathway fay00790
Class: Metabolism > Metabolism of cofactors and vitamins
